A KEGG organism pathway
Organism: Vagococcus hydrophili (Prokaryotes > Bacteria > Bacilli > Vagococcus)
Derived from the reference map by orthology, which does not show that the pathway is active here.

Reaction sequence 1 (genes listed for only part of it):
1) CO2 + D-Ribulose 1,5-bisphosphate => 3-Phospho-D-glycerate. Reaction R00024. No gene is listed for this step.
2) 3-Phospho-D-glycerate => 3-Phospho-D-glyceroyl phosphate. ATP + 3-Phospho-D-glycerate <=> ADP + 3-Phospho-D-glyceroyl phosphate (R01512, EC 2.7.2.3). Catalysed by phosphoglycerate kinase: G7082_01225.
3) 3-Phospho-D-glyceroyl phosphate => D-Glyceraldehyde 3-phosphate. D-Glyceraldehyde 3-phosphate + Orthophosphate + NAD+ <=> 3-Phospho-D-glyceroyl phosphate + NADH + H+ (R01061, EC 1.2.1.12). Catalysed by glyceraldehyde 3-phosphate dehydrogenase (phosphorylating): gap (G7082_01230).
4) D-Glyceraldehyde 3-phosphate <=> Glycerone phosphate (R01015, EC 5.3.1.1). Catalysed by triosephosphate isomerase (TIM): G7082_01220.
5) D-Glyceraldehyde 3-phosphate + Glycerone phosphate => D-Fructose 1,6-bisphosphate. D-Fructose 1,6-bisphosphate <=> Glycerone phosphate + D-Glyceraldehyde 3-phosphate (R01068, EC 4.1.2.13). Catalysed by fructose-bisphosphate aldolase, class I: G7082_10955; fructose-bisphosphate aldolase, class II: G7082_00475.
6) D-Fructose 1,6-bisphosphate => D-Fructose 6-phosphate. D-Fructose 1,6-bisphosphate + H2O <=> D-Fructose 6-phosphate + Orthophosphate (R00762, EC 3.1.3.11). Catalysed by fructose-1,6-bisphosphatase III: G7082_02970.
7) D-Fructose 6-phosphate + D-Glyceraldehyde 3-phosphate <=> D-Erythrose 4-phosphate + D-Xylulose 5-phosphate (R01067, EC 2.2.1.1). Catalysed by transketolase: tkt (G7082_10650).
8) D-Erythrose 4-phosphate + Glycerone phosphate => Sedoheptulose 1,7-bisphosphate. Sedoheptulose 1,7-bisphosphate <=> Glycerone phosphate + D-Erythrose 4-phosphate (R01829, EC 4.1.2.13). Catalysed by fructose-bisphosphate aldolase, class I: G7082_10955; fructose-bisphosphate aldolase, class II: G7082_00475.
9) From the product of step 7: D-Erythrose 4-phosphate + D-Fructose 6-phosphate => Sedoheptulose 7-phosphate + D-Glyceraldehyde 3-phosphate. Reaction R08575. No gene is listed for this step.
10) From the product of step 8: Sedoheptulose 1,7-bisphosphate => Sedoheptulose 7-phosphate. Reaction R01845. No gene is listed for this step.
11) Sedoheptulose 7-phosphate + D-Glyceraldehyde 3-phosphate <=> D-Ribose 5-phosphate + D-Xylulose 5-phosphate (R01641, EC 2.2.1.1). Catalysed by transketolase: tkt.
12) D-Ribose 5-phosphate <=> D-Ribulose 5-phosphate (R01056, EC 5.3.1.6). Catalysed by ribose 5-phosphate isomerase A: rpiA (G7082_05580).
13) From the product of step 11: D-Xylulose 5-phosphate => D-Ribulose 5-phosphate. D-Ribulose 5-phosphate <=> D-Xylulose 5-phosphate (R01529, EC 5.1.3.1). Catalysed by ribulose-phosphate 3-epimerase: G7082_04205.
14) D-Ribulose 5-phosphate => D-Ribulose 1,5-bisphosphate. Reaction R01523. No gene is listed for this step.

Further reactions:
  Pyruvate => Phosphoenolpyruvate. ATP + Pyruvate + Orthophosphate <=> AMP + Phosphoenolpyruvate + Diphosphate (R00206, EC 2.7.9.1). Catalysed by pyruvate, orthophosphate dikinase: ppdK (G7082_00395).

The pathway described above: Carbon fixation in photosynthetic organisms - Vagococcus hydrophili
KEGG pathway vhy00710
Class: Metabolism > Energy metabolism
